Organism: Ornithinimicrobium humiphilum. Proteins placed by automatic annotation (unreviewed entries).

Sub-pathway: cob(II)yrinate a,c-diamide from precorrin-2 (aerobic route)
Step 9 of 10: hydrogenobyrinic acid a,c-diamide synthase (glutamine-hydrolyzing) (EC 6.3.5.9). Genes: cobB (FB476_1538, A0A543KNL1)
  hydrogenobyrinate + 2 L-glutamine + 2 ATP + 2 H2O = hydrogenobyrinate a,c-diamide + 2 L-glutamate + 2 ADP + 2 phosphate + 2 H(+) [RHEA:12544]

Sub-pathway: adenosylcobalamin from cob(II)yrinate a,c-diamide
Step 2 of 7: corrinoid adenosyltransferase (EC 2.5.1.17). Genes: FB476_0833 (A0A543KLP4)
  2 cob(II)alamin + reduced [electron-transfer flavoprotein] + 2 ATP = 2 adenosylcob(III)alamin + 2 triphosphate + oxidized [electron-transfer flavoprotein] + 3 H(+) [RHEA:28671]
  2 cob(II)yrinate a,c diamide + reduced [electron-transfer flavoprotein] + 2 ATP = 2 adenosylcob(III)yrinate a,c-diamide + 2 triphosphate + oxidized [electron-transfer flavoprotein] + 3 H(+) [RHEA:11528]
Step 5 of 7: adenosylcobinamide-phosphate guanylyltransferase (EC 2.7.7.62); adenosylcobinamide kinase (EC 2.7.1.156). Genes: FB476_3199 (A0A543K6X4)
  adenosylcob(III)inamide phosphate + GTP + H(+) = adenosylcob(III)inamide-GDP + diphosphate [RHEA:22712]
  adenosylcob(III)inamide + GTP = adenosylcob(III)inamide phosphate + GDP + H(+) [RHEA:15765]
  adenosylcob(III)inamide + ATP = adenosylcob(III)inamide phosphate + ADP + H(+) [RHEA:15769]
Step 7 of 7: adenosylcobinamide-GDP ribazoletransferase (EC 2.7.8.26). Genes: cobS (FB476_3201, A0A543K6V5)
  alpha-ribazole + adenosylcob(III)inamide-GDP = adenosylcob(III)alamin + GMP + H(+) [RHEA:16049]
  alpha-ribazole 5'-phosphate + adenosylcob(III)inamide-GDP = adenosylcob(III)alamin 5'-phosphate + GMP + H(+) [RHEA:23560]

Not placed at a step:
Other members. Genes: cobQ (FB476_3196, A0A543K6W5), cobD (FB476_3198, A0A543K705), FB476_1331 (A0A543KMZ9), FB476_1534 (A0A543KNJ1), FB476_1531 (A0A543KNJ3), FB476_1532 (A0A543KNJ4), FB476_1533 (A0A543KNK1), FB476_1545 (A0A543KNK3), cobQ (FB476_1546, A0A543KNL4)

Pathway: adenosylcobalamin biosynthesis (cofactor biosynthesis) in Ornithinimicrobium humiphilum.
